NAD(+) biosynthesis in Deinococcus irradiatisoli

Class: Cofactor biosynthesis. Proteins placed by automatic annotation (unreviewed entries).

Sub-pathway: NAD(+) from deamido-NAD(+) (ammonia route)
Step 1 of 1: NAD(+) synthase (EC 6.3.1.5). Genes: nadE (DKM44_14175, A0A2Z3JGE5)
  deamido-NAD(+) + NH4(+) + ATP = AMP + diphosphate + NAD(+) + H(+) [RHEA:21188]

Sub-pathway: nicotinate D-ribonucleotide from nicotinate
Step 1 of 1: nicotinate phosphoribosyltransferase (EC 6.3.4.21). Genes: DKM44_14185 (A0A2Z3JGW8)
  5-phospho-alpha-D-ribose 1-diphosphate + nicotinate + ATP + H2O = nicotinate beta-D-ribonucleotide + ADP + phosphate + diphosphate [RHEA:36163]

Sub-pathway: quinolinate from L-kynurenine
Step 2 of 3: kynureninase (EC 3.7.1.3). Genes: kynU (DKM44_09550, A0A2Z3JTX1)
  3-hydroxy-L-kynurenine + H2O = 3-hydroxyanthranilate + L-alanine + H(+) [RHEA:25143]
  L-kynurenine + H2O = anthranilate + L-alanine + H(+) [RHEA:16813]
